Phosphatidylethanolamine biosynthesis in Pseudoprevotella muciniphila

Class: Phospholipid metabolism. Proteins placed by automatic annotation (unreviewed entries).

Sub-pathway: phosphatidylethanolamine from CDP-diacylglycerol
Step 2 of 2: phosphatidylserine decarboxylase (EC 4.1.1.65). Genes: psd (C7Y71_004850, A0A5P8E9U8)
  a 1,2-diacyl-sn-glycero-3-phospho-L-serine + H(+) = a 1,2-diacyl-sn-glycero-3-phosphoethanolamine + CO2 [RHEA:20828]
